allMatrix (Yeast-Species-GEMs, otherchanges): Fatty acid biosynthesis
Organism: Saccharomyces cerevisiae S288C
35 reactions and 10 genes.

- acetyl-CoA + ATP + bicarbonate → ADP + H+ + malonyl-CoA + phosphate in the mitochondrion. acetyl-Coa carboxylase (EC 6.3.4.14, 6.4.1.2), encoded by ACC1. KEGG R00742; MetaNetX MNXR95219.
- malonyl-CoA + ACP1 ⇌ carboxyacetyl-ACP + CoA in the mitochondrion. malonyl-CoA-ACP transacylase (EC 2.3.1.39), encoded by ACP1 and MCT1. KEGG R01626; MetaNetX MNXR101421.
- acetyl-ACP + carboxyacetyl-ACP + H+ → CO2 + ACP1 + acetoacetyl-ACP in the mitochondrion. B-ketoacyl-ACP synthase (acetoacetyl-ACP) (EC 2.3.1.41), encoded by CEM1 and ACP1.
- H+ + NADPH + acetoacetyl-ACP → NADP(+) + 3-hydroxybutanoyl-ACP in the mitochondrion. 3-oxoacyl-ACP reductase (3-hydroxybutanoyl-ACP) (EC 1.1.1.100), encoded by OAR1.
- carboxyacetyl-ACP + H+ + butanoyl-ACP → CO2 + ACP1 + 3-oxo-hexanoyl-ACP in the mitochondrion. B-ketoacyl-ACP synthase (3-oxo-hexanoyl-ACP) (EC 2.3.1.41), encoded by CEM1 and ACP1.
- H+ + NADPH + 3-oxo-hexanoyl-ACP → NADP(+) + 3-hydroxyhexanoyl-ACP in the mitochondrion. 3-oxoacyl-ACP reductase (3-hydroxyhexanoyl-ACP) (EC 1.1.1.100), encoded by OAR1.
- carboxyacetyl-ACP + H+ + hexanoyl-ACP → CO2 + ACP1 + 3-oxo-octanoyl-ACP in the mitochondrion. B-ketoacyl-ACP synthase (3-oxo-octanoyl-ACP) (EC 2.3.1.41), encoded by CEM1 and ACP1.
- H+ + NADPH + 3-oxo-octanoyl-ACP → NADP(+) + 3-hydroxyoctanoyl-ACP in the mitochondrion. 3-oxoacyl-ACP reductase (3-hydroxyoctanoyl-ACP) (EC 1.1.1.100), encoded by OAR1.
- acetyl-CoA + ATP + bicarbonate → ADP + H+ + malonyl-CoA + phosphate in the cytoplasm. acetyl-CoA carboxylase, reaction (EC 6.3.4.14), encoded by BPL1 and ACC1. KEGG R00742; MetaNetX MNXR95219.
- acetyl-CoA + 21 H+ + 7 malonyl-CoA + 14 NADPH → 7 CO2 + 7 CoA + 7 H2O + 14 NADP(+) + palmitoyl-CoA in the cytoplasm. fatty-acyl-CoA synthase (n-C16:0CoA) (EC 2.3.1.86), encoded by FAS1 and FAS2.
- acetyl-CoA + 24 H+ + 8 malonyl-CoA + 16 NADPH → 8 CO2 + 8 CoA + 8 H2O + 16 NADP(+) + stearoyl-CoA in the cytoplasm. fatty-acyl-CoA synthase (n-C18:0CoA) (EC 2.3.1.86), encoded by FAS1 and FAS2.
- ATP + CoA + decanoate ⇌ AMP + decanoyl-CoA + diphosphate in the peroxisome. fatty-acid--CoA ligase (decanoate) (EC 6.2.1.3), encoded by FAA2. MetaNetX MNXR118203.
- ATP + CoA + laurate ⇌ AMP + diphosphate + lauroyl-CoA in the peroxisome. fatty-acid--CoA ligase (dodecanoate) (EC 6.2.1.3), encoded by FAA2. MetaNetX MNXR120051.
- ATP + CoA + palmitate ⇌ AMP + diphosphate + palmitoyl-CoA in the peroxisome. fatty-acid--CoA ligase (hexadecanoate) (EC 6.2.1.3), encoded by FAA2. KEGG R01280; MetaNetX MNXR99153.
- ATP + CoA + octanoate ⇌ AMP + diphosphate + octanoyl-CoA in the peroxisome. fatty-acid--CoA ligase (octanoate) (EC 6.2.1.3), encoded by FAA2. MetaNetX MNXR99205.
- ATP + CoA + myristate ⇌ AMP + diphosphate + myristoyl-CoA in the peroxisome. fatty-acid--CoA ligase (tetradecanoate) (EC 6.2.1.3), encoded by FAA2. MetaNetX MNXR126663.
- CoA + ATP + laurate ⇌ lauroyl-CoA + AMP + diphosphate in the endoplasmic reticulum membrane. fatty-acid--CoA ligase (dodecanoate), ER membrane (EC 6.2.1.3), encoded by FAA1. MetaNetX MNXR120051.
- CoA + ATP + myristate ⇌ myristoyl-CoA + AMP + diphosphate in the endoplasmic reticulum membrane. fatty-acid--CoA ligase (tetradecanoate), ER membrane (EC 6.2.1.3), encoded by FAA1. MetaNetX MNXR126663.
- CoA + ATP + palmitate ⇌ palmitoyl-CoA + AMP + diphosphate in the endoplasmic reticulum membrane. fatty-acid--CoA ligase (hexadecanoate), ER membrane (EC 6.2.1.3), encoded by FAA1. MetaNetX MNXR99153.
- CoA + ATP + palmitoleate ⇌ palmitoleoyl-CoA(4-) + AMP + diphosphate in the endoplasmic reticulum membrane. fatty-acid--CoA ligase (hexadecenoate), ER membrane (EC 6.2.1.3), encoded by FAA1. MetaNetX MNXR126667.
- CoA + ATP + stearate ⇌ stearoyl-CoA + AMP + diphosphate in the endoplasmic reticulum membrane. fatty-acid--CoA ligase (octadecanoate), ER membrane (EC 6.2.1.3), encoded by FAA1. MetaNetX MNXR99164.
- CoA + ATP + oleate ⇌ oleoyl-CoA + AMP + diphosphate in the endoplasmic reticulum membrane. fatty-acid--CoA ligase (octadecenoate), ER membrane (EC 6.2.1.3), encoded by FAA1. MetaNetX MNXR122919.
- CoA + ATP + laurate ⇌ diphosphate + AMP + lauroyl-CoA in the lipid particle. fatty-acid--CoA ligase (dodecanoate), lipid particle (EC 6.2.1.3), encoded by FAA1. MetaNetX MNXR120051.
- CoA + ATP + myristate ⇌ diphosphate + AMP + myristoyl-CoA in the lipid particle. fatty-acid--CoA ligase (tetradecanoate), lipid particle (EC 6.2.1.3), encoded by FAA1. MetaNetX MNXR126663.
- CoA + ATP + palmitate ⇌ diphosphate + AMP + palmitoyl-CoA in the lipid particle. fatty-acid--CoA ligase (hexadecanoate), lipid particle (EC 6.2.1.3), encoded by FAA1. MetaNetX MNXR99153.
- CoA + ATP + palmitoleate ⇌ diphosphate + AMP + palmitoleoyl-CoA(4-) in the lipid particle. fatty-acid--CoA ligase (hexadecenoate), lipid particle (EC 6.2.1.3), encoded by FAA1. MetaNetX MNXR126667.
- CoA + ATP + stearate ⇌ diphosphate + AMP + stearoyl-CoA in the lipid particle. fatty-acid--CoA ligase (octadecanoate), lipid particle (EC 6.2.1.3), encoded by FAA1. MetaNetX MNXR99164.
- CoA + ATP + oleate ⇌ diphosphate + AMP + oleoyl-CoA in the lipid particle. fatty-acid--CoA ligase (octadecenoate), lipid particle (EC 6.2.1.3), encoded by FAA1. MetaNetX MNXR122919.
- ATP + CoA + palmitoleate ⇌ AMP + diphosphate + palmitoleoyl-CoA(4-) in the peroxisome. fatty-acid--CoA ligase (hexadecenoate), peroxisome (EC 6.2.1.3), encoded by FAA2. MetaNetX MNXR126667.
- ATP + CoA + stearate ⇌ AMP + diphosphate + stearoyl-CoA in the peroxisome. fatty-acid--CoA ligase (octadecanoate), peroxisome (EC 6.2.1.3), encoded by FAA2. MetaNetX MNXR99164.
- ATP + CoA + oleate ⇌ AMP + diphosphate + oleoyl-CoA in the peroxisome. fatty-acid--CoA ligase (octadecenoate), peroxisome (EC 6.2.1.3), encoded by FAA2. MetaNetX MNXR122919.
- ATP + CoA + arachidate ⇌ AMP + diphosphate + icosanoyl-CoA in the cell envelope. fatty-acid--CoA ligase (arachidate), cell envelope (EC 6.2.1.3), encoded by FAA1.
- ATP + CoA + behenate ⇌ AMP + diphosphate + docosanoyl-CoA in the cell envelope. fatty-acid--CoA ligase (behenate), cell envelope (EC 6.2.1.3), encoded by FAA1.
- ATP + CoA + lignoceric acid ⇌ AMP + diphosphate + tetracosanoyl-CoA in the cell envelope. fatty-acid--CoA ligase (lignoceric acid), cell envelope (EC 6.2.1.3), encoded by FAA1. MetaNetX MNXR126665.
- ATP + CoA + cerotic acid ⇌ AMP + diphosphate + hexacosanoyl-CoA in the cell envelope. fatty-acid--CoA ligase (cerotic acid), cell envelope (EC 6.2.1.3), encoded by FAA1. MetaNetX MNXR128076.